Organism: Blastococcus saxobsidens. Proteins placed by automatic annotation (unreviewed entries).

Sub-pathway: menaquinol from 1,4-dihydroxy-2-naphthoate
Step 1 of 2: 1,4-dihydroxy-2-naphthoate polyprenyltransferase (EC 2.5.1.74). Genes: menA (BKA19_2998, A0A4Q7Y880)
  an all-trans-polyprenyl diphosphate + 1,4-dihydroxy-2-naphthoate + H(+) = a 2-demethylmenaquinol + CO2 + diphosphate [RHEA:26478]
Step 2 of 2: demethylmenaquinone methyltransferase (EC 2.1.1.163). Genes: menG (BKA19_2992, A0A4Q7YAQ7)
  a 2-demethylmenaquinol + S-adenosyl-L-methionine = a menaquinol + S-adenosyl-L-homocysteine + H(+) [RHEA:42640]

Not placed at a step:
Member: o-succinylbenzoate synthase (EC 4.2.1.113). Genes: menC (BKA19_2996, A0A4Q7YAZ2)
  (1R,6R)-6-hydroxy-2-succinyl-cyclohexa-2,4-diene-1-carboxylate = 2-succinylbenzoate + H2O [RHEA:10196]
Member: 2-succinyl-5-enolpyruvyl-6-hydroxy-3-cyclohexene-1-carboxylic-acid synthase (EC 2.2.1.9). Genes: menD (BKA19_2995, A0A4Q7Y9Q4)
  isochorismate + 2-oxoglutarate + H(+) = 5-enolpyruvoyl-6-hydroxy-2-succinyl-cyclohex-3-ene-1-carboxylate + CO2 [RHEA:25593]
Member: 1,4-dihydroxy-2-naphthoyl-CoA synthase (EC 4.1.3.36). Genes: menB (BKA19_3809, A0A4Q7YA58)
  2-succinylbenzoyl-CoA + H(+) = 1,4-dihydroxy-2-naphthoyl-CoA + H2O [RHEA:26562]

Pathway: menaquinone biosynthesis (quinol/quinone metabolism) in Blastococcus saxobsidens.
